Gut microbiome atlas model msp_0513: Fatty acid biosynthesis
Organism: unclassified Clostridiales 5 (metagenomic species pangenome msp_0513)
18 reactions.
The model file names no subsystems; reactions are grouped by the subsystem or pathway that their identifiers have in BiGG, VMH, KEGG or MetaCyc, so a group may be only a fragment of its pathway.

1. Acetyl-CoA:carbon-dioxide ligase (ADP-forming) (rxn00533), EC 6.4.1.2
   ATP + Acetyl-CoA + H2CO3 ⇌ ADP + Phosphate + H+ + Malonyl-CoA  (cytosol)

2. Palmitate:CoA ligase (AMP-forming) (rxn00947), EC 6.2.1.3
   ATP + CoA + H+ + Palmitate → PPi + AMP + Palmitoyl-CoA  (cytosol)

3. Butyryl-[acyl-carrier protein]:malonyl-CoA (rxn05322), EC 1.3.1.9, 2.3.1.86
   NADH + H+ + But-2-enoyl-[acyl-carrier protein] → NAD + Butyryl-ACP  (cytosol)

4. Tetradecanoyl-[acyl-carrier protein]:malonyl-CoA (rxn05323), EC 1.3.1.9, 2.3.1.86
   NADH + H+ + (2E)-Tetradecenoyl-[acp] → NAD + Myristoyl-ACP  (cytosol)

5. Dodecanoyl-[acyl-carrier protein]:malonyl-CoA (rxn05324), EC 1.3.1.9, 2.3.1.86
   NADH + H+ + (2E)-Dodecenoyl-[acp] → NAD + Dodecanoyl-ACP  (cytosol)

6. Octanoyl-[acyl-carrier protein]:malonyl-CoA (rxn05325), EC 1.3.1.9, 2.3.1.86
   NADH + H+ + (2E)-Octenoyl-[acp] → NAD + Octanoyl-ACP  (cytosol)

7. Hexanoyl-[acyl-carrier protein]:malonyl-CoA (rxn05326), EC 1.3.1.9, 2.3.1.86
   NADH + H+ + (2E)-Hexenoyl-[acp] → NAD + Hexanoyl-ACP  (cytosol)

8. Decanoyl-[acyl-carrier protein]:malonyl-CoA (rxn05327), EC 1.3.1.9, 2.3.1.86
   NADH + H+ + (2E)-Decenoyl-[acp] → NAD + Decanoyl-ACP  (cytosol)

9. Hexadecanoyl-[acyl-carrier protein]:malonyl-CoA (rxn05328), EC 1.3.1.9, 2.3.1.86
   NADH + H+ + (2E)-Hexadecenoyl-[acp] → NAD + hexadecanoyl-acp  (cytosol)

10. (3R)-3-Hydroxypalmitoyl-[acyl-carrier-protein]:NADP+ oxidoreductase (rxn05336), EC 1.1.1.100, 2.3.1.85, 2.3.1.86
   NADPH + H+ + 3-oxohexadecanoyl-acp → NADP + R-3-hydroxypalmitoyl-acyl-carrierprotein-  (cytosol)

11. (3R)-3-Hydroxyhexanoyl-[acyl-carrier-protein]:NADP+ oxidoreductase (rxn05337), EC 1.1.1.100, 2.3.1.85, 2.3.1.86
   NADPH + H+ + 3-Oxohexanoyl-[acp] → NADP + D-3-Hydroxyhexanoyl-[acp]  (cytosol)

12. (3R)-3-Hydroxydecanoyl-[acyl-carrier-protein]:NADP+ oxidoreductase (rxn05338), EC 1.1.1.100, 2.3.1.85, 2.3.1.86
   NADPH + H+ + 3-oxodecanoyl-acp → NADP + (R)-3-Hydroxydecanoyl-[acyl-carrier protein]  (cytosol)

13. (3R)-3-Hydroxybutanoyl-[acyl-carrier protein]:NADP+ oxidoreductase (rxn05339), EC 1.1.1.100, 2.3.1.85, 2.3.1.86
   NADP + (R)-3-Hydroxybutanoyl-[acyl-carrier protein] ⇌ NADPH + H+ + Acetoacetyl-ACP  (cytosol)

14. (3R)-3-Hydroxydodecanoyl-[acyl-carrier-protein]:NADP+ oxidoreductase (rxn05340), EC 1.1.1.100, 2.3.1.85, 2.3.1.86
   NADPH + H+ + 3-oxododecanoyl-acp → NADP + D-3-Hydroxydodecanoyl-[acp]  (cytosol)

15. (3R)-3-Hydroxyoctanoyl-[acyl-carrier-protein]:NADP+ oxidoreductase (rxn05341), EC 1.1.1.100, 2.3.1.85, 2.3.1.86
   NADPH + H+ + 3-oxooctanoyl-acp → NADP + (R)-3-Hydroxyoctanoyl-[acyl-carrier protein]  (cytosol)

16. (3R)-3-Hydroxytetradecanoyl-[acyl-carrier-protein]:NADP+ (rxn05342), EC 1.1.1.100, 2.3.1.85, 2.3.1.86
   NADPH + H+ + 3-oxotetradecanoyl-acp → NADP + HMA  (cytosol)

17. 3oxoacyl-acp reductase (c18:0) (rxn07577), EC 1.1.1.100
   NADPH + H+ + 3-Oxostearoyl-[acp] → NADP + 3-Hydroxystearoyl-[acp]  (cytosol)

18. rxn07579, EC 1.3.1.-
   NADH + H+ + (2E)-Octadecenoyl-[acp] → NAD + Stearoyl-[acyl-carrier protein]  (cytosol)